Organism: Flexivirga aerilata. Proteins placed by automatic annotation (unreviewed entries).

Sub-pathway: 1,4-dihydroxy-2-naphthoate from chorismate
Step 2 of 7: 2-succinyl-5-enolpyruvyl-6-hydroxy-3-cyclohexene-1-carboxylic-acid synthase (EC 2.2.1.9). Genes: menD (HJ588_01140, A0A849AHG8)
  isochorismate + 2-oxoglutarate + H(+) = 5-enolpyruvoyl-6-hydroxy-2-succinyl-cyclohex-3-ene-1-carboxylate + CO2 [RHEA:25593]
Step 4 of 7: o-succinylbenzoate synthase (EC 4.2.1.113). Genes: menC (HJ588_01250, A0A849AM65)
  (1R,6R)-6-hydroxy-2-succinyl-cyclohexa-2,4-diene-1-carboxylate = 2-succinylbenzoate + H2O [RHEA:10196]
Step 6 of 7: 1,4-dihydroxy-2-naphthoyl-CoA synthase (EC 4.1.3.36). Genes: menB (HJ588_01245, A0A849AF88)
  2-succinylbenzoyl-CoA + H(+) = 1,4-dihydroxy-2-naphthoyl-CoA + H2O [RHEA:26562]

Pathway: 1,4-dihydroxy-2-naphthoate biosynthesis (quinol/quinone metabolism) in Flexivirga aerilata.
